One subsystem of EMBL GEMs Desulfatirhabdium butyrativorans DSM 18734, a genome-scale metabolic model of Desulfatirhabdium butyrativorans DSM 18734: 11 reactions and 24 genes.
The model file names no subsystems; reactions are grouped by the subsystem or pathway that their identifiers have in BiGG, VMH, KEGG or MetaCyc, so a group may be only a fragment of its pathway.

1. 3-hydroxypimeloyl-CoA dehydrogenase, EC 1.1.1.35
   NAD+ + 3-Hydroxypimelyl-CoA <-> H+ + NADH + 3-Oxopimeloyl-CoA  (cytosol)
   Genes: WP_028324651.1 or WP_035257253.1

2. Oxopimelylcoa:glutarylcoa acyltransferase, EC 2.3.1.16
   CoA + 3-Oxopimeloyl-CoA <-> Acetyl-CoA + 5 H+ + Glutaryl-CoA  (cytosol)
   Genes: WP_028325721.1

3. Benzoate CoA ligase, EC 6.2.1.25
   ATP + CoA + 4 H+ + Benzoate -> AMP + Diphosphate + Benzoyl-CoA  (cytosol)
   Genes: WP_028325075.1

4. BenzoylCoA reductase (Ech associated, periplasm) 6 protons
   6 H+ [periplasm] + Benzoyl-CoA [cytosol] + Ferredoxin (reduced form 4:2) [cytosol] <-> 4 H+ [cytosol] + Cyclohexa-1,5-dienecarbonyl-CoA [cytosol] + Ferredoxin (oxidized form 4:2) [cytosol]
   Genes: WP_028323152.1 and WP_028323153.1 and WP_028323154.1 and WP_028323155.1 and WP_028323157.1 and WP_028324510.1 and WP_028324511.1 and WP_028325450.1 and WP_035256113.1 and WP_035257579.1 and WP_035258755.1 and WP_084503054.1 and WP_084503165.1

5. Cyclohexa-1,5-dienecarbonyl-CoA hydro-lyase, EC 4.2.1.100
   H2O + Cyclohexa-1,5-dienecarbonyl-CoA <-> 6-Hydroxycyclohex-1-ene-1-carboxyl-CoA  (cytosol)
   Genes: WP_028323762.1

6. 6-hydroxycyclohex-1-ene-1-carbonyl CoA dehydrogenase, EC 1.1.1.368
   NAD+ + 6-Hydroxycyclohex-1-ene-1-carboxyl-CoA <-> 5 H+ + NADH + 6-oxocyclohex-1-ene-1-carboxyl-CoA  (cytosol)
   Genes: WP_051327893.1

7. Succinyl:benzoate CoA transferase
   4 H+ + Succinyl-CoA + Benzoate <-> Succinate + Benzoyl-CoA  (cytosol)
   Genes: WP_028324359.1

8. Succinyl:4-hydroxybenzoate CoA transferase
   4-Hydroxybenzoate + Succinyl-CoA <-> Succinate + 4 hydroxybenoyl CoA  (cytosol)
   Genes: WP_028324359.1

9. 4-hydroxybenzoylCoA reducatse
   6 H+ + 4 hydroxybenoyl CoA + Ferredoxin (reduced form 4:2) -> H2O + Benzoyl-CoA + Ferredoxin (oxidized form 4:2)  (cytosol)
   Genes: WP_028324245.1 and WP_051327984.1 and WP_051327985.1

10. 4-hydroxybenzoate--coenzyme A ligase, EC 6.2.1.27
   4-Hydroxybenzoate + ATP + CoA -> AMP + Diphosphate + 4 hydroxybenoyl CoA  (cytosol)
   Genes: WP_028325075.1

11. 6-oxo-cyclohex-1-ene-carbonyl-CoA hydrolase, EC 3.7.1.21
   3-Hydroxypimelyl-CoA -> 4 H+ + 2 H2O + 6-oxocyclohex-1-ene-1-carboxyl-CoA  (cytosol)
   Genes: WP_028323760.1

Genes: WP_028324651.1, WP_035257253.1, WP_028324245.1, WP_051327984.1, WP_051327985.1, WP_028325075.1, WP_028323152.1, WP_028323153.1, WP_028323154.1, WP_028323155.1, WP_028323157.1, WP_028324510.1, WP_028324511.1, WP_028325450.1, WP_035256113.1, WP_035257579.1, WP_035258755.1, WP_084503054.1, WP_084503165.1, WP_028323762.1, WP_051327893.1, WP_028323760.1, WP_028325721.1, WP_028324359.1

Subsystem: Aromatic Compound degradation